# Tryptophan metabolism - Gambusia affinis (western mosquitofish)
KEGG pathway gaf00380
Organism: Gambusia affinis (western mosquitofish) (Eukaryotes > Animals > Fishes > other Teleostei)
The steps and any description are KEGG's general ones. This genome's genes are matched to them by orthology.
Class: Metabolism > Amino acid metabolism

Tryptophan metabolism, tryptophan => kynurenine => 2-aminomuconate (module M00038, complete in this genome)
1. L-Tryptophan => L-Formylkynurenine. L-Tryptophan + Oxygen <=> L-Formylkynurenine (R00678, EC 1.13.11.11, 1.13.11.52). Catalysed by tryptophan 2,3-dioxygenase: tdo2a (122836906); indoleamine 2,3-dioxygenase: ido1 (122827979), 122842685.
2. L-Formylkynurenine => L-Kynurenine. L-Formylkynurenine + H2O <=> Formate + L-Kynurenine (R01959, EC 3.5.1.9). Catalysed by arylformamidase: afmid (122829588).
3. L-Kynurenine => 3-Hydroxy-L-kynurenine. L-Kynurenine + Oxygen + NADPH + H+ <=> 3-Hydroxy-L-kynurenine + NADP+ + H2O (R01960, EC 1.14.13.9). Catalysed by kynurenine 3-monooxygenase: 122842243.
4. 3-Hydroxy-L-kynurenine => 3-Hydroxyanthranilate. 3-Hydroxy-L-kynurenine + H2O <=> 3-Hydroxyanthranilate + L-Alanine (R02668, EC 3.7.1.3). Catalysed by kynureninase: kynu (122827457).
5. 3-Hydroxyanthranilate => 2-Amino-3-carboxymuconate semialdehyde. 3-Hydroxyanthranilate + Oxygen <=> 2-Amino-3-carboxymuconate semialdehyde (R02665, EC 1.13.11.6). Catalysed by 3-hydroxyanthranilate 3,4-dioxygenase: haao (122842190).
6. 2-Amino-3-carboxymuconate semialdehyde => 2-Aminomuconate semialdehyde. 2-Amino-3-carboxymuconate semialdehyde <=> 2-Aminomuconate semialdehyde + CO2 (R04323, EC 4.1.1.45). Catalysed by aminocarboxymuconate-semialdehyde decarboxylase: acmsd (122839524).
7. 2-Aminomuconate semialdehyde => 2-Aminomuconate. 2-Aminomuconate semialdehyde + NAD+ + H2O <=> 2-Aminomuconate + H+ + NADH (R03889, EC 1.2.1.32). Catalysed by aminomuconate-semialdehyde dehydrogenase: aldh8a1 (122825258).

Melatonin biosynthesis, animals, tryptophan => serotonin => melatonin (module M00037, complete in this genome)
1. L-Tryptophan => 5-Hydroxy-L-tryptophan. Tetrahydrobiopterin + L-Tryptophan + Oxygen <=> 5-Hydroxy-L-tryptophan + Dihydrobiopterin + H2O (R01814, EC 1.14.16.4). Catalysed by tryptophan 5-monooxygenase: 122846231, tph1a (122835380), tph2 (122836199).
2. 5-Hydroxy-L-tryptophan => Serotonin. 5-Hydroxy-L-tryptophan <=> Serotonin + CO2 (R02701, EC 4.1.1.28). Catalysed by aromatic-L-amino-acid/L-tryptophan decarboxylase: ddc (122831291).
3. Serotonin => N-Acetylserotonin. Acetyl-CoA + Serotonin <=> CoA + N-Acetylserotonin (R02911, EC 2.3.1.87). Catalysed by arylalkylamine N-acetyltransferase: aanat1 (122830249), aanat2 (122821519), 122822124.
4. N-Acetylserotonin => Melatonin. S-Adenosyl-L-methionine + N-Acetylserotonin <=> S-Adenosyl-L-homocysteine + Melatonin (R03130, EC 2.1.1.4). Catalysed by acetylserotonin O-methyltransferase: asmt2 (122846142), asmt (122839351).

Further reactions
* L-Tryptophan => Tryptamine. L-Tryptophan <=> Tryptamine + CO2 (R00685, EC 4.1.1.105, 4.1.1.28). Catalysed by aromatic-L-amino-acid/L-tryptophan decarboxylase: ddc.
* 3-Hydroxyanthranilate => Cinnavalininate. 2 3-Hydroxyanthranilate + 4 Oxygen <=> Cinnavalininate + 2 Superoxide + 2 Hydrogen peroxide + 2 H+ (R02670, EC 1.11.1.6). Catalysed by catalase: cat (122835926).
* Indole-3-acetaldehyde => Indole-3-acetate. Indole-3-acetaldehyde + NAD+ + H2O <=> Indole-3-acetate + NADH + H+ (R02678, EC 1.2.1.3). Catalysed by aldehyde dehydrogenase (NAD+): aldh3a2b (122844550), 122830675, 122833113, aldh16a1 (122821381); aldehyde dehydrogenase family 9 member A1: aldh9a1b (122841585), aldh9a1a.1 (122838345); aldehyde dehydrogenase family 7 member A1: aldh7a1 (122838667).
* L-Tryptophan => Indolepyruvate. L-Tryptophan + H2O + Oxygen <=> Indolepyruvate + Ammonia + Hydrogen peroxide (R00677, EC 1.4.3.2). Catalysed by L-amino-acid oxidase: il4i1 (122833314), 122820715, 122820716, 122820989, 122820990.
* L-Formylkynurenine => Formylanthranilate. L-Formylkynurenine + H2O <=> Formylanthranilate + L-Alanine (R03936, EC 3.7.1.3). Catalysed by kynureninase: kynu.
* Formylanthranilate => Anthranilate. Formylanthranilate + H2O <=> Formate + Anthranilate (R00988, EC 3.5.1.9). Catalysed by arylformamidase: afmid.
* L-Kynurenine => Anthranilate. L-Kynurenine + H2O <=> Anthranilate + L-Alanine (R00987, EC 3.7.1.3). Catalysed by kynureninase: kynu.
* L-Kynurenine => 4-(2-Aminophenyl)-2,4-dioxobutanoate. L-Kynurenine + 2-Oxoglutarate <=> 4-(2-Aminophenyl)-2,4-dioxobutanoate + L-Glutamate (R01956, EC 2.6.1.7). Catalysed by kynurenine---oxoglutarate transaminase / cysteine-S-conjugate beta-lyase / glutamine---phenylpyruvate transaminase: kyat1 (122846775), 122838168; kynurenine/2-aminoadipate aminotransferase: aadat (122820150).
* 3-Hydroxy-L-kynurenine => 4-(2-Amino-3-hydroxyphenyl)-2,4-dioxobutanoate. 3-Hydroxy-L-kynurenine + 2-Oxoglutarate <=> 4-(2-Amino-3-hydroxyphenyl)-2,4-dioxobutanoate + L-Glutamate (R04171, EC 2.6.1.7). Catalysed by kynurenine---oxoglutarate transaminase / cysteine-S-conjugate beta-lyase / glutamine---phenylpyruvate transaminase: kyat1, 122838168; kynurenine/2-aminoadipate aminotransferase: aadat.
* 3-Hydroxykynurenamine => 4,8-Dihydroxyquinoline. 3-Hydroxykynurenamine + Oxygen <=> 4,8-Dihydroxyquinoline + Ammonia + Hydrogen peroxide (R04907, EC 1.4.3.4). Catalysed by monoamine oxidase: si:ch211-127i16.2 (122847269), maoa (122840321).
* 2-Oxoadipate => Glutaryl-CoA. 2-Oxoadipate + CoA + NAD+ <=> Glutaryl-CoA + CO2 + NADH + H+ (R01933, EC 1.2.1.-). Catalysed by dihydrolipoyl dehydrogenase: dldh (122836063); 2-oxoglutarate dehydrogenase E2 component (dihydrolipoamide succinyltransferase): dlst (122846715); 2-oxoadipate dehydrogenase E1 component: dhtkd1 (122835739).
* Glutaryl-CoA => Crotonoyl-CoA. Glutaryl-CoA + Electron-transferring flavoprotein <=> Crotonoyl-CoA + Reduced electron-transferring flavoprotein + CO2 (R02488, EC 1.3.8.6). Catalysed by glutaryl-CoA dehydrogenase: 122822059, 122829232.
* Crotonoyl-CoA => (S)-3-Hydroxybutanoyl-CoA. (S)-3-Hydroxybutanoyl-CoA <=> Crotonoyl-CoA + H2O (R03026, EC 4.2.1.17). Catalysed by enoyl-CoA hydratase: echs1 (122842314); enoyl-CoA hydratase / 3-hydroxyacyl-CoA dehydrogenase / 3,2-trans-enoyl-CoA isomerase: ehhadh (122839879); enoyl-CoA hydratase / long-chain 3-hydroxyacyl-CoA dehydrogenase: hadhab (122845967).
* (S)-3-Hydroxybutanoyl-CoA => Acetoacetyl-CoA. (S)-3-Hydroxybutanoyl-CoA + NAD+ <=> Acetoacetyl-CoA + NADH + H+ (R01975, EC 1.1.1.35). Catalysed by 3-hydroxyacyl-CoA dehydrogenase: hadh (122829089); enoyl-CoA hydratase / 3-hydroxyacyl-CoA dehydrogenase / 3,2-trans-enoyl-CoA isomerase: ehhadh.
* Acetoacetyl-CoA => Acetyl-CoA. 2 Acetyl-CoA <=> CoA + Acetoacetyl-CoA (R00238, EC 2.3.1.9). Catalysed by acetyl-CoA C-acetyltransferase: acat1 (122844604), acat2 (122825812).
* 5-Hydroxy-L-tryptophan => 5-Hydroxy-N-formylkynurenine. 5-Hydroxy-L-tryptophan + Oxygen <=> 5-Hydroxy-N-formylkynurenine (R02702, EC 1.13.11.52). Catalysed by indoleamine 2,3-dioxygenase: ido1, 122842685.
* 5-Hydroxy-N-formylkynurenine => 5-Hydroxykynurenine. 5-Hydroxy-N-formylkynurenine + H2O <=> 5-Hydroxykynurenine + Formate (R04911, EC 3.5.1.9). Catalysed by arylformamidase: afmid.
* 5-Hydroxykynurenine => 5-Hydroxykynurenamine. 5-Hydroxykynurenamine + CO2 <=> 5-Hydroxykynurenine (R04909, EC 4.1.1.28). Catalysed by aromatic-L-amino-acid/L-tryptophan decarboxylase: ddc.
* 5-Hydroxykynurenamine => 4,6-Dihydroxyquinoline. 5-Hydroxykynurenamine + H2O + Oxygen <=> 4,6-Dihydroxyquinoline + Ammonia + Hydrogen peroxide + H2O (R04908, EC 1.4.3.4). Catalysed by monoamine oxidase: si:ch211-127i16.2, maoa.
* Serotonin => 5-Hydroxyindoleacetaldehyde. Serotonin + H2O + Oxygen <=> 5-Hydroxyindoleacetaldehyde + Ammonia + Hydrogen peroxide (R02908, EC 1.4.3.4). Catalysed by monoamine oxidase: si:ch211-127i16.2, maoa.
* 5-Hydroxyindoleacetaldehyde => 5-Hydroxyindoleacetate. 5-Hydroxyindoleacetaldehyde + NAD+ + H2O <=> 5-Hydroxyindoleacetate + H+ + NADH (R04903, EC 1.2.1.3). Catalysed by aldehyde dehydrogenase (NAD+): aldh3a2b, 122830675, 122833113, aldh16a1; aldehyde dehydrogenase family 9 member A1: aldh9a1b, aldh9a1a.1; aldehyde dehydrogenase family 7 member A1: aldh7a1.
* 5-Hydroxyindoleacetate => 5-Methoxyindoleacetate. S-Adenosyl-L-methionine + 5-Hydroxyindoleacetate <=> S-Adenosyl-L-homocysteine + 5-Methoxyindoleacetate (R04905, EC 2.1.1.4). Catalysed by acetylserotonin O-methyltransferase: asmt2, asmt.
* 5-Hydroxyindoleacetaldehyde => 5-Hydroxyindoleacetate. 5-Hydroxyindoleacetaldehyde + Oxygen + H2O <=> 5-Hydroxyindoleacetate + Hydrogen peroxide (R04904, EC 1.2.3.1). Catalysed by aldehyde oxidase: aox6 (122827269).
* Serotonin => Formyl-5-hydroxykynurenamine. Serotonin + Oxygen <=> Formyl-5-hydroxykynurenamine (R02909, EC 1.13.11.52). Catalysed by indoleamine 2,3-dioxygenase: ido1, 122842685.
* Melatonin => Formyl-N-acetyl-5-methoxykynurenamine. Melatonin + Oxygen <=> Formyl-N-acetyl-5-methoxykynurenamine (R03628, EC 1.13.11.52). Catalysed by indoleamine 2,3-dioxygenase: ido1, 122842685.
* Melatonin => 6-Hydroxymelatonin. Melatonin + [Reduced NADPH---hemoprotein reductase] + Oxygen <=> 6-Hydroxymelatonin + [Oxidized NADPH---hemoprotein reductase] + H2O (R03629, EC 1.14.14.1). Catalysed by cytochrome P450 family 1 subfamily B1: cyp1b1 (122842251).
* Tryptamine => Indole-3-acetaldehyde. Tryptamine + H2O + Oxygen <=> Indole-3-acetaldehyde + Ammonia + Hydrogen peroxide (R02173, EC 1.4.3.22, 1.4.3.4). Catalysed by monoamine oxidase: si:ch211-127i16.2, maoa; diamine oxidase: aoc1 (122824085).

Compounds on the reference map, across all species
Acetyl-CoA; L-Tryptophan; Anthranilate; 2-Oxoadipate; L-Kynurenine; Indolepyruvate; Acetoacetyl-CoA; Tryptamine; Indole; Glutaryl-CoA; 3-Hydroxyanthranilate; Indole-3-acetaldehyde; 5-Hydroxy-L-tryptophan; Serotonin; Crotonoyl-CoA; Indole-3-acetate; Indole-3-ethanol; N-Acetylserotonin; 7,8-Dihydroxykynurenate; (S)-3-Hydroxybutanoyl-CoA; 7,8-Dihydro-7,8-dihydroxykynurenate; 4-(2-Aminophenyl)-2,4-dioxobutanoate; Melatonin; 4-Hydroxy-2-quinolinecarboxylic acid; 2-Aminophenol; 2-Aminophenoxazin-3-one; N-Acetylisatin; 2-Aminomuconate; N-Acetylindoxyl; Xanthurenic acid; (Indol-3-yl)acetamide; L-Formylkynurenine; 2,3-Dihydroxyindole; Indole-3-acetaldehyde oxime; 3-Indoleacetonitrile; 3-Hydroxy-L-kynurenine; (Indol-3-yl)glycolaldehyde; gamma-Oxalocrotonate; 2-Formylaminobenzaldehyde; Quinolinate; 2-Aminomuconate semialdehyde; 2-Amino-3-carboxymuconate semialdehyde; 5-Hydroxyindoleacetaldehyde; 5-Hydroxyindoleacetate; 3-Hydroxykynurenamine; 4,8-Dihydroxyquinoline; 5-Hydroxykynurenamine; 4,6-Dihydroxyquinoline; Cinnavalininate; 5-(3'-Carboxy-3'-oxopropenyl)-4,6-dihydroxypicolinate; Formyl-N-acetyl-5-methoxykynurenamine; 6-Hydroxymelatonin; 3-Methylindolepyruvate; 4-(2-Amino-3-hydroxyphenyl)-2,4-dioxobutanoate; 5-Hydroxyindolepyruvate; Formyl-5-hydroxykynurenamine; 5-Hydroxy-N-formylkynurenine; 5-Hydroxykynurenine; 4-(2-Amino-5-hydroxyphenyl)-2,4-dioxobutanoate; Formylanthranilate; 5-(2'-Formylethyl)-4,6-dihydroxypicolinate; 5-(2'-Carboxyethyl)-4,6-dihydroxypicolinate; 5-(3'-Carboxy-3'-oxopropyl)-4,6-dihydroxypicolinate; Indoxyl; 5-Methoxytryptamine; 5-Methoxyindoleacetate; 6-Hydroxykynurenate; 8-Methoxykynurenate; 3-Methoxyanthranilate; 5-Hydroxyindoleacetylglycine; 3-Methyldioxyindole; 2-Formaminobenzoylacetate; Glucobrassicin; N-Methylserotonin; N-Methyltryptamine; Skatole; Picolinic acid; Indolylmethylthiohydroximate; Indolylmethyl-desulfoglucosinolate; S-(Indolylmethylthiohydroximoyl)-L-cysteine; N-Hydroxyl-tryptamine; (R)-(Indol-3-yl)lactate; 2-Oxoindole-3-acetate

Modules complete in this genome
* Melatonin biosynthesis, animals, tryptophan => serotonin => melatonin (M00037)
* Tryptophan metabolism, tryptophan => kynurenine => 2-aminomuconate (M00038)
* NAD biosynthesis, tryptophan => quinolinate => NAD (M00912)

Related pathways
* Glycolysis / Gluconeogenesis; Phenylalanine, tyrosine and tryptophan biosynthesis; Nicotinate and nicotinamide metabolism
